Organism: Gossypium hirsutum
Source: MapMan bin assignment (PLAZA 5.0)

Beta-1,3-galactosyltransferase (26):
Gohir.A01G056500, Gohir.A01G080600, Gohir.A01G080640, Gohir.A04G014300, Gohir.A04G041100, Gohir.A05G231700, Gohir.A06G040400, Gohir.A06G089800, Gohir.A08G231100, Gohir.A09G187600, Gohir.A10G012600, Gohir.A12G241900, Gohir.A13G094800, Gohir.D01G043000, Gohir.D01G067800, Gohir.D05G173700, Gohir.D05G233966, Gohir.D05G342000, Gohir.D05G372000, Gohir.D06G041400, Gohir.D06G087400, Gohir.D08G251500, Gohir.D09G182400, Gohir.D10G012100, Gohir.D12G243100,
Gohir.D13G088700

Beta-1,6-galactosyltransferase (6):
Gohir.D08G015066, Gohir.A05G081500, Gohir.D05G084500, Gohir.D07G113300, Gohir.A08G004800, Gohir.A07G109500

Beta-1,6-glucuronosyltransferase (8):
Gohir.D10G087901 Gohir.A09G022801 Gohir.D09G022000 Gohir.D11G073000 Gohir.D11G345300 Gohir.A11G326400 Gohir.A10G101100 Gohir.A11G069000

Beta-1,3-arabinofuranosyltransferase (2):
Gohir.A03G135310, Gohir.D02G158900

MapMan bin: Cell wall organisation > hemicellulose > arabinogalactan > biosynthesis
Identifier: 21.2.5.1
Parent bin: Cell wall organisation > hemicellulose > arabinogalactan
Child terms with annotated genes: Cell wall organisation > hemicellulose > arabinogalactan > biosynthesis > beta-1,3-galactosyltransferase (26); Cell wall organisation > hemicellulose > arabinogalactan > biosynthesis > beta-1,6-galactosyltransferase (6); Cell wall organisation > hemicellulose > arabinogalactan > biosynthesis > beta-1,6-glucuronosyltransferase (8); Cell wall organisation > hemicellulose > arabinogalactan > biosynthesis > beta-1,3-arabinofuranosyltransferase (RAY) (2)
